Organism: Helicobacter apodemus. Proteins placed by automatic annotation (unreviewed entries).

Sub-pathway: AMP from ADP
Step 1 of 1: adenylate kinase (EC 2.7.4.3). Genes: adk (LS72_000315, A0A099UAQ7)
  AMP + ATP = 2 ADP [RHEA:12973]

Sub-pathway: AMP from adenine
Step 1 of 1: adenine phosphoribosyltransferase (EC 2.4.2.7). Genes: apt (LS72_006265, A0A4U8UE63)
  AMP + diphosphate = 5-phospho-alpha-D-ribose 1-diphosphate + adenine [RHEA:16609]

Pathway: AMP biosynthesis via salvage pathway (purine metabolism) in Helicobacter apodemus.
